Glycerophospholipid metabolism in Dickeya fangzhongdai

Class: Membrane lipid metabolism. Proteins placed by automatic annotation (unreviewed entries).

Member: glycerol-3-phosphate dehydrogenase [NAD(P)(+)] (EC 1.1.1.94); glycerol-3-phosphate dehydrogenase (NAD(+)) (EC 1.1.1.8). Genes: gpsA (CVE23_00910, A0A2K8QGN3)
  sn-glycerol 3-phosphate + NAD(+) = dihydroxyacetone phosphate + NADH + H(+) [RHEA:11092]
  sn-glycerol 3-phosphate + NADP(+) = dihydroxyacetone phosphate + NADPH + H(+) [RHEA:11096]
